L-leucine biosynthesis in Moheibacter sediminis

Class: Amino-acid biosynthesis. Proteins placed by automatic annotation (unreviewed entries).

Sub-pathway: L-leucine from 3-methyl-2-oxobutanoate
Step 4 of 4: branched-chain-amino-acid transaminase (EC 2.6.1.42). Genes: SAMN06296427_104238 (A0A1W2AKS5)
  L-isoleucine + 2-oxoglutarate = (S)-3-methyl-2-oxopentanoate + L-glutamate [RHEA:24801]
  L-valine + 2-oxoglutarate = 3-methyl-2-oxobutanoate + L-glutamate [RHEA:24813]
  L-leucine + 2-oxoglutarate = 4-methyl-2-oxopentanoate + L-glutamate [RHEA:18321]
